# Photosynthesis > photophosphorylation > photosystem II > photosynthetic acclimation > thylakoid grana stacking > regulatory factor (CURT)

Organism: Selaginella moellendorffii
Source: MapMan bin assignment (PLAZA 5.0)

Genes assigned to this bin (1):
- SMO275G0067

Identifier: 1.1.1.5.4.2
Parent bin: Photosynthesis > photophosphorylation > photosystem II > photosynthetic acclimation > thylakoid grana stacking
